Fatty Acid Degradation in Nocardia concava NBRC 100430
Subsystem of 1206741.4 (emmamglass/ProbioticsAndWomensHealth), a genome-scale metabolic model of Nocardia concava NBRC 100430. It holds 12 reactions and 101 genes.
The model file names no subsystems; reactions are grouped by the subsystem or pathway that their identifiers have in BiGG, VMH, KEGG or MetaCyc, so a group may be only a fragment of its pathway.
Identifiers like ret:RHE_CH00460 are KEGG genes, often of other species, which seem to stand in for this genome's matching genes.

reaction | equation | compartment | EC | gene rule | PMID
primary_alcohol:NAD+ oxidoreductase | 1-Alcohol + NAD ⇌ RCHO + NADH + H+ | cytosol | 1.1.1.1, 1.1.1.71 | ret:RHE_CH00460 or efq:DR75_2149 or nzo:SAMEA4504057_0298 or hya:HY04AAS1_1631 or btk:BT9727_3273 or bxe:Bxe_C1266 or nfa:NFA_35620 or lpl:lp_0082 or nsr:NS506_01729 or nsr:NS506_05404 or lbi:LEPBI_I3293 or bll:BLJ_0603 or gym:GYMC10_3212 or nfa:NFA_38820 or rer:RER_26460 | -
Aldehyde:NAD+ oxidoreductase | H2O + NAD + RCHO ⇌ Fatty acid + NADH + 2 H+ | cytosol | 1.2.1.3, 1.2.1.5 | nsr:NS506_00422 or sld:T261_0279 or cgd:CR3_4330 or nsr:NS506_01040 or nsr:NS506_07308 | -
Acetyl-Coa C-Acyltransferase, Putative / 3-Ketoacyl-Coa Thiolase, Putative | 2 Acetyl-CoA ⇌ Acetoacetyl-CoA + CoA | cytosol | 2.3.1.9 | noo:FE634_01030 or nsr:NS506_05491 or nod:FOH10_30160 or nsr:NS506_01756 or nsr:NS506_01302 or nod:FOH10_31985 or nod:FOH10_12970 or dalk:DSCA_47930 or asd:AS9A_0436 or nsr:NS506_01055 or sjp:SJA_C1-02090 or nsr:NS506_01281 or reh:H16_A2148 or cef:CE0731 or nsr:NS506_01299 or nsr:NS506_07177 or ase:ACPL_5738 | -
Long-Chain-3-Hydroxyacyl-Coa Dehydrogenase | NAD + (S)-3-Hydroxybutyryl-CoA ⇌ NADH + H+ + Acetoacetyl-CoA | cytosol | 1.1.1.211, 1.1.1.35 | nsr:NS506_00919 or cbw:RR42_s3042 or rsn:RSPO_c01795 | -
Butanoyl-CoA:oxygen 2-oxidoreductase | FAD + Butyryl-CoA ⇌ Crotonyl-CoA + FADH2 | cytosol | 1.3.3.6, 1.3.8.1, 1.3.99.- | nah:F5544_13345 or hli:HLI_14295 or rpt:Rpal_1429 or gwc:GWCH70_3341 or rpa:RPA1710 or gpo:GPOL_c36920 or gps:C427_1949 or scya:EJ357_09645 or bmb:BruAb1_1314 or nsr:NS506_01199 or nsr:NS506_01209 or rpa:RPA4798 or nfr:ERS450000_05563 or psey:GU243_03785 or nsr:NS506_02531 or rpa:RPA1709 or reh:H16_B0752 or nsr:NS506_03296 or fre:Franean1_4497 or nod:FOH10_16085 or nsr:NS506_05264 or cdo:CDOO_09020 or nsr:NS506_04634 or mrh:MycrhN_4251 or rca:Rcas_1889 or err:DVR09_05375 or nsr:NS506_04828 or nsr:NS506_01180 or nsr:NS506_03846 or aol:S58_21410 or nsr:NS506_05310 or rpa:RPA1708 or psee:FRP1_20730 or aua:M673_22560 or pseq:AD006_18505 or nsr:NS506_05360 or ctc:CTC_01387 or stri:C7M71_000355 | -
Probable Enoyl-Coa Hydratase/Isomerase | Crotonyl-CoA + H2O ⇌ (S)-3-Hydroxybutyryl-CoA | cytosol | 4.2.1.-, 4.2.1.17, 4.2.1.55 | nsr:NS506_07230 or nsr:NS506_05844 or nsr:NS506_01184 or nsr:NS506_02014 or mavi:RC58_00540 or nsr:NS506_01290 or nsr:NS506_00919 or nsr:NS506_01422 or nbr:O3I_033635 or nsr:NS506_00412 or cid:P73_4388 or nsr:NS506_02395 or nsr:NS506_01485 or nsr:NS506_00351 or dex:HWD60_13890 or nsr:NS506_01275 or bfz:BAU07_12480 or nsr:NS506_06680 or nsr:NS506_07232 or nsr:NS506_07753 or nsr:NS506_07648 | -
(S)-3-Hydroxybutanoyl-CoA 3-epimerase | (S)-3-Hydroxybutyryl-CoA ⇌ (R)-3-Hydroxybutanoyl-CoA | cytosol | 5.1.2.3 | nsr:NS506_00919 | -
Glutaryl-CoA:(acceptor) 2,3-oxidoreductase (decarboxylating) | FAD + H+ + Glutaryl-CoA ⇌ CO2 + Crotonyl-CoA + FADH2 | cytosol | 1.3.99.7 | nsr:NS506_01770 | -
Lauroyl-CoA:(acceptor) 2,3-oxidoreductase | FADH2 + (2E)-Dodecenoyl-CoA → Lauroyl-CoA + FAD | cytosol | 1.3.3.6, 1.3.99.-, 1.3.99.13 | nah:F5544_13345 or rpt:Rpal_1429 or rpa:RPA1710 or gpo:GPOL_c36920 or nsr:NS506_01199 or nsr:NS506_01209 or rpa:RPA4798 or nfr:ERS450000_05563 or psey:GU243_03785 or nsr:NS506_02531 or rpa:RPA1709 or nsr:NS506_03296 or fre:Franean1_4497 or nod:FOH10_16085 or nsr:NS506_05264 or cdo:CDOO_09020 or nsr:NS506_04634 or mrh:MycrhN_4251 or rca:Rcas_1889 or err:DVR09_05375 or nsr:NS506_04828 or nsr:NS506_01180 or nsr:NS506_03846 or aol:S58_21410 or nsr:NS506_05310 or rpa:RPA1708 or psee:FRP1_20730 or pseq:AD006_18505 or nsr:NS506_05360 or stri:C7M71_000355 | -
Octanoyl-CoA:oxygen 2-oxidoreductase | FADH2 + (2E)-Octenoyl-CoA → Octanoyl-CoA + FAD | cytosol | 1.3.3.6, 1.3.99.-, 1.3.99.13 | nah:F5544_13345 or rpt:Rpal_1429 or rpa:RPA1710 or gpo:GPOL_c36920 or nsr:NS506_01199 or nsr:NS506_01209 or rpa:RPA4798 or nfr:ERS450000_05563 or psey:GU243_03785 or nsr:NS506_02531 or rpa:RPA1709 or nsr:NS506_03296 or fre:Franean1_4497 or nod:FOH10_16085 or nsr:NS506_05264 or cdo:CDOO_09020 or nsr:NS506_04634 or mrh:MycrhN_4251 or rca:Rcas_1889 or err:DVR09_05375 or nsr:NS506_04828 or nsr:NS506_01180 or nsr:NS506_03846 or aol:S58_21410 or nsr:NS506_05310 or rpa:RPA1708 or psee:FRP1_20730 or pseq:AD006_18505 or nsr:NS506_05360 or stri:C7M71_000355 | -
Decanoyl-CoA:(acceptor) 2,3-oxidoreductase | FADH2 + (2E)-Decenoyl-CoA → Decanoyl-CoA + FAD | cytosol | 1.3.3.6, 1.3.99.-, 1.3.99.13 | nah:F5544_13345 or rpt:Rpal_1429 or rpa:RPA1710 or gpo:GPOL_c36920 or nsr:NS506_01199 or nsr:NS506_01209 or rpa:RPA4798 or nfr:ERS450000_05563 or psey:GU243_03785 or nsr:NS506_02531 or rpa:RPA1709 or nsr:NS506_03296 or fre:Franean1_4497 or nod:FOH10_16085 or nsr:NS506_05264 or cdo:CDOO_09020 or nsr:NS506_04634 or mrh:MycrhN_4251 or rca:Rcas_1889 or err:DVR09_05375 or nsr:NS506_04828 or nsr:NS506_01180 or nsr:NS506_03846 or aol:S58_21410 or nsr:NS506_05310 or rpa:RPA1708 or psee:FRP1_20730 or pseq:AD006_18505 or nsr:NS506_05360 or stri:C7M71_000355 | -
cis,cis-3,6-Dodecadienoyl-CoA delta3-cis-delta2-trans-isomerase | cis,cis-3,6-Dodecadienoyl-CoA ⇌ trans,cis-Lauro-2,6-dienoyl-CoA | cytosol | 5.3.3.8 | nsr:NS506_07335 or nsr:NS506_04756 | -

Genes: ret:RHE_CH00460, efq:DR75_2149, nzo:SAMEA4504057_0298, hya:HY04AAS1_1631, btk:BT9727_3273, bxe:Bxe_C1266, nfa:NFA_35620, lpl:lp_0082, nsr:NS506_01729, nsr:NS506_05404, lbi:LEPBI_I3293, bll:BLJ_0603, gym:GYMC10_3212, nfa:NFA_38820, rer:RER_26460, noo:FE634_01030, nsr:NS506_05491, nod:FOH10_30160, nsr:NS506_01756, nsr:NS506_01302, nod:FOH10_31985, nod:FOH10_12970, dalk:DSCA_47930, asd:AS9A_0436, nsr:NS506_01055, sjp:SJA_C1-02090, nsr:NS506_01281, reh:H16_A2148, cef:CE0731, nsr:NS506_01299, nsr:NS506_07177, ase:ACPL_5738, nsr:NS506_07230, nsr:NS506_05844, nsr:NS506_01184, nsr:NS506_02014, mavi:RC58_00540, nsr:NS506_01290, nsr:NS506_00919, nsr:NS506_01422, nbr:O3I_033635, nsr:NS506_00412, cid:P73_4388, nsr:NS506_02395, nsr:NS506_01485, nsr:NS506_00351, dex:HWD60_13890, nsr:NS506_01275, bfz:BAU07_12480, nsr:NS506_06680, nsr:NS506_07232, nsr:NS506_07753, nsr:NS506_07648, nah:F5544_13345, hli:HLI_14295, rpt:Rpal_1429, gwc:GWCH70_3341, rpa:RPA1710, gpo:GPOL_c36920, gps:C427_1949, scya:EJ357_09645, bmb:BruAb1_1314, nsr:NS506_01199, nsr:NS506_01209, rpa:RPA4798, nfr:ERS450000_05563, psey:GU243_03785, nsr:NS506_02531, rpa:RPA1709, reh:H16_B0752, nsr:NS506_03296, fre:Franean1_4497, nod:FOH10_16085, nsr:NS506_05264, cdo:CDOO_09020, nsr:NS506_04634, mrh:MycrhN_4251, rca:Rcas_1889, err:DVR09_05375, nsr:NS506_04828, nsr:NS506_01180, nsr:NS506_03846, aol:S58_21410, nsr:NS506_05310, rpa:RPA1708, psee:FRP1_20730, aua:M673_22560, pseq:AD006_18505, nsr:NS506_05360, ctc:CTC_01387, stri:C7M71_000355, nsr:NS506_00422, sld:T261_0279, cgd:CR3_4330, nsr:NS506_01040, nsr:NS506_07308, nsr:NS506_01770, cbw:RR42_s3042, rsn:RSPO_c01795, nsr:NS506_07335, nsr:NS506_04756